# Novobiocin biosynthesis - Microcystis ichthyoblabe
KEGG pathway micd00401
Organism: Microcystis ichthyoblabe (Prokaryotes > Bacteria > Cyanobacteriota > Microcystis)
The steps and any description are KEGG's general ones. This genome's genes are matched to them by orthology.
Only part of this genome's gene assignments is listed here.
Class: Metabolism > Biosynthesis of other secondary metabolites

[Reactions]
L-Tyrosine <=> 3-(4-Hydroxyphenyl)pyruvate. L-Tyrosine + 2-Oxoglutarate <=> 3-(4-Hydroxyphenyl)pyruvate + L-Glutamate (R00734, EC 2.6.1.9). Catalysed by histidinol-phosphate aminotransferase: hisC (ACQY1Y_10460).
